Pyridoxal 5'-phosphate salvage in Spodoptera exigua

Class: Cofactor metabolism. Proteins placed by automatic annotation (unreviewed entries).

Sub-pathway: pyridoxal 5'-phosphate from pyridoxal
Step 1 of 1: pyridoxal kinase (EC 2.7.1.35). Genes: HW555_002816 (A0A835GMH1)
  pyridoxal + ATP = pyridoxal 5'-phosphate + ADP + H(+) [RHEA:10224]
  pyridoxine + ATP = pyridoxine 5'-phosphate + ADP + H(+) [RHEA:25108]
  pyridoxamine + ATP = pyridoxamine 5'-phosphate + ADP + H(+) [RHEA:25104]

Not placed at a step:
Other members. Genes: HW555_011073 (A0A835G5X1)
